# ABC transporters - Bifidobacterium pullorum subsp. gallinarum
KEGG pathway bgx02010
Organism: Bifidobacterium pullorum subsp. gallinarum (Prokaryotes > Bacteria > Actinomycetota > Bifidobacterium)
Genes are placed on KEGG's reference pathway by orthology. The organism may not use every step.
Class: Environmental Information Processing > Membrane transport

The ATP-binding cassette (ABC) transporters form one of the largest known protein families, and are widespread in bacteria, archaea, and eukaryotes. They couple ATP hydrolysis to active transport of a wide variety of substrates such as ions, sugars, lipids, sterols, peptides, proteins, and drugs. The structure of a prokaryotic ABC transporter usually consists of three components; typically two integral membrane proteins each having six transmembrane segments, two peripheral proteins that bind and hydrolyze ATP, and a periplasmic (or lipoprotein) substrate-binding protein. Many of the genes for the three components form operons as in fact observed in many bacterial and archaeal genomes. On the other hand, in a typical eukaryotic ABC transporter, the membrane spanning protein and the ATP-binding protein are fused, forming a multi-domain protein with the membrane-spanning domain (MSD) and the nucleotide-binding domain (NBD).

[Interactions and regulation (reference wiring, genes placed by orthology)]
Orthophosphate is linked to the complex of ESN35_09215 [pstB] + pstA + pstC + pstS (relation type not given).
Alkanesulfonate is linked to the complex of ESN35_04290 [ssuB] + ESN35_04300 [ssuC] + ESN35_04295 [ssuA] (relation type not given).
Fe3+ is linked to ESN35_07865 [afuB] (relation type not given).
L-Glutamate is linked to the complex of ESN35_07455 [gluA] + ESN35_07440 [gluD] + ESN35_07445 [gluC] + ESN35_07450 [gluB] (relation type not given).
Maltose/Maltodextrin is linked to ugpC (relation type not given).
Galactose oligosaccharide/Cyclomaltodextrin/Maltodextrin is linked to the complex of ugpC + ESN35_00025 [ganQ] + ESN35_00030 [ganP] + ESN35_00035 [cycB] (relation type not given).
Melibiose/Raffinose/Isomaltotriose is linked to the complex of ugpC + ESN35_00140 [msmG] group (ESN35_00140 [msmG], ESN35_00550 [msmG], ESN35_08255 [msmG], ESN35_10060 [msmG]) + ESN35_00545 [msmF]/ESN35_08260 [msmF]/ESN35_10065 [msmF] + ESN35_00540 [msmE]/ESN35_08265 [msmE]/ESN35_10070 [msmE] (relation type not given).
Mannitol/D-Sorbitol is linked to ugpC (relation type not given).
Sucrose/Maltose/alpha,alpha-Trehalose is linked to ugpC (relation type not given).
Aldotetraouronic acid is linked to the complex of ESN35_02410 [lplC]/ESN35_10300 [lplC] + ESN35_02405 [lplB]/ESN35_10305 [lplB] + ESN35_02400 [lplA]/ESN35_10295 [lplA] (relation type not given).
Oligopeptide is linked to the complex of ESN35_03705 [oppF] + ESN35_03700 [oppC] + ESN35_03695 [oppB] + ESN35_03675 [oppA]/ESN35_03690 [oppA] (relation type not given).
Cellobiose is linked to ugpC (relation type not given).
Chitobiose is linked to the complex of ESN35_03470 [chiG] + ESN35_03465 [chiF] + ESN35_03460 [chiE] (relation type not given).
alpha-1,5-L-Arabinobiose/alpha-1,5-L-Arabinotriose/alpha-1,5-L-Arabinotetraose is linked to ugpC (relation type not given).
Chitobiose is linked to the complex of ESN35_02505 [dasC] + ESN35_02510 [dasB] + ESN35_02515 [dasA] + ugpC (relation type not given).
D-Glucose/D-Mannose is linked to ugpC (relation type not given).
Biotin is linked to the complex of ESN35_07125 [bioM] + ESN35_09355 [bioY] (relation type not given).
Biotin is linked to the complex of ESN35_07975 [ecfT] + ESN35_09355 [bioY] (relation type not given).

[Genes]
ESN35_04295: transporter substrate-binding domain-containing protein [K15553]
ESN35_04300: ABC transporter permease [K15554]
ESN35_04290: ABC transporter ATP-binding protein [K15555; EC 7.6.2.14]
ESN35_07865: ABC transporter permease subunit [K02011]
ugpC (ESN35_00455): sn-glycerol-3-phosphate ABC transporter ATP-binding protein UgpC [K10112; EC 7.5.2.-]
ESN35_00035: extracellular solute-binding protein [K15770]
ESN35_00030: sugar ABC transporter permease [K15771]
ESN35_00025: ABC transporter permease subunit [K15772]
ESN35_00540: carbohydrate ABC transporter substrate-binding protein [K10117]
ESN35_08265: extracellular solute-binding protein [K10117]
ESN35_10070: extracellular solute-binding protein [K10117]
ESN35_00545: sugar ABC transporter permease [K10118]
ESN35_08260: sugar ABC transporter permease [K10118]
ESN35_10065: sugar ABC transporter permease [K10118]
ESN35_00140: carbohydrate ABC transporter permease [K10119]
ESN35_00550: carbohydrate ABC transporter permease [K10119]
ESN35_08255: carbohydrate ABC transporter permease [K10119]
ESN35_10060: carbohydrate ABC transporter permease [K10119]
ESN35_02400: extracellular solute-binding protein [K17318]
ESN35_10295: ABC transporter substrate-binding protein [K17318]
ESN35_02405: sugar ABC transporter permease [K17319]
ESN35_10305: sugar ABC transporter permease [K17319]
ESN35_02410: carbohydrate ABC transporter permease [K17320]
ESN35_10300: carbohydrate ABC transporter permease [K17320]
ESN35_02515: extracellular solute-binding protein [K17329]
ESN35_02510: sugar ABC transporter permease [K17330]
ESN35_02505: carbohydrate ABC transporter permease [K17331]
ESN35_03460: sugar ABC transporter substrate-binding protein [K17244]
ESN35_03465: sugar ABC transporter permease [K17245]
ESN35_03470: carbohydrate ABC transporter permease [K17246]
pstS (ESN35_09230): phosphate ABC transporter substrate-binding protein PstS [K02040]
pstC (ESN35_09225): phosphate ABC transporter permease subunit PstC [K02037]
pstA (ESN35_09220): phosphate ABC transporter permease PstA [K02038]
ESN35_09215: phosphate ABC transporter ATP-binding protein [K02036; EC 7.3.2.1]
ESN35_07450: glutamate ABC transporter substrate-binding protein [K10005]
ESN35_07445: amino acid ABC transporter permease [K10006]
ESN35_07440: amino acid ABC transporter permease [K10007]
ESN35_07455: amino acid ABC transporter ATP-binding protein [K10008; EC 7.4.2.1]
ESN35_03675: ABC transporter substrate-binding protein [K15580]
ESN35_03690: ABC transporter substrate-binding protein [K15580]
ESN35_03695: ABC transporter permease [K15581]
ESN35_03700: ABC transporter permease [K15582]
ESN35_03705: ABC transporter ATP-binding protein [K10823]
ESN35_09355: biotin transporter BioY [K03523]
ESN35_07125: energy-coupling factor ABC transporter ATP-binding protein [K16784; EC 7.6.2.-]
ESN35_07975: energy-coupling factor transporter transmembrane protein EcfT [K16785]
ESN35_08070: FtsX-like permease family protein [K09811]
ftsE (ESN35_08075): cell division ATP-binding protein FtsE [K09812]
ESN35_10160: ABC transporter ATP-binding protein [K18889]
ESN35_10155: ABC transporter ATP-binding protein [K18890]
ESN35_00155: ABC transporter ATP-binding protein [K18887]
ESN35_05115: ABC transporter ATP-binding protein [K18887]
ESN35_05120: ABC transporter ATP-binding protein [K18888]
ESN35_00160: ABC transporter ATP-binding protein [K18888]
ESN35_01850: ATP-binding cassette domain-containing protein [K16014]
